Non-homologous end-joining - Micromonospora craniellae
KEGG pathway mcra03450
Organism: Micromonospora craniellae (Prokaryotes > Bacteria > Actinomycetota > Micromonospora)
The steps and any description are KEGG's general ones. This genome's genes are matched to them by orthology.
Class: Genetic Information Processing > Replication and repair

Nonhomologous end joining (NHEJ) eliminates DNA double-strand breaks (DSBs) by direct ligation. NHEJ involves binding of the KU heterodimer to double-stranded DNA ends, recruitment of DNA-PKcs (MRX complex in yeast), processing of ends, and recruitment of the DNA ligase IV (LIG4)-XRCC4 complex, which brings about ligation. A recent study shows that bacteria accomplish NHEJ using just two proteins (Ku and DNA ligase), whereas eukaryotes require many factors. NHEJ repairs DSBs at all stages of the cell cycle, bringing about the ligation of two DNA DSBs without the need for sequence homology, and so is error-prone.

## Genes
  ID554_10640: Ku protein [K10979]
  ligD (ID554_10630): non-homologous end-joining DNA ligase [K01971; EC 6.5.1.1]
  ligD (ID554_10635): non-homologous end-joining DNA ligase [K01971; EC 6.5.1.1]
  ID554_20605: ATP-dependent DNA ligase [K01971; EC 6.5.1.1]
